TCA cycle in Thermus igniterrae ATCC 700962
Subsystem of EMBL GEMs Thermus igniterrae ATCC 700962, a genome-scale metabolic model of Thermus igniterrae ATCC 700962. It holds 3 reactions and 5 genes.
The model file names no subsystems; reactions are grouped by the subsystem or pathway that their identifiers have in BiGG, VMH, KEGG or MetaCyc, so a group may be only a fragment of its pathway.

1. 2-oxoglutarate synthase (rev) (OOR3r), EC 1.2.7.3
   2-Oxoglutarate + Coenzyme A + H+ + Oxidized ferredoxin -> CO2 + Succinyl-CoA + Reduced ferredoxin  (cytosol)
   Genes: WP_018111016.1 and WP_018111017.1

2. Pyruvate dehydrogenase (dihydrolipoamide dehydrogenase) reversible (PDHcr), EC 1.8.1.4
   Nicotinamide adenine dinucleotide + Dihydrolipoamide -> H+ + Nicotinamide adenine dinucleotide - reduced + Lipoamide  (cytosol)
   Genes: WP_018111052.1 or WP_018111079.1

3. Oxoglutarate dehydrogenase (lipoamide) (AKGDa), EC 1.2.4.2
   2-Oxoglutarate + H+ + Lipoamide <-> CO2 + S Succinyldihydrolipoamide  (cytosol)
   Genes: WP_018111054.1

Genes: WP_018111054.1, WP_018111016.1, WP_018111017.1, WP_018111052.1, WP_018111079.1